Organism: Bradyrhizobium ivorense. Proteins placed by automatic annotation (unreviewed entries).

Sub-pathway: isopentenyl diphosphate from 1-deoxy-D-xylulose 5-phosphate
Step 1 of 6: 1-deoxy-D-xylulose-5-phosphate reductoisomerase (EC 1.1.1.267). Genes: dxr (CI1B_56010, A0A508TKE2)
  2-C-methyl-D-erythritol 4-phosphate + NADP(+) = 1-deoxy-D-xylulose 5-phosphate + NADPH + H(+) [RHEA:13717]
Step 3 of 6: 4-(cytidine 5'-diphospho)-2-C-methyl-D-erythritol kinase (EC 2.7.1.148). Genes: ispE (CI1B_79570, A0A508TZ38)
  4-CDP-2-C-methyl-D-erythritol + ATP = 4-CDP-2-C-methyl-D-erythritol 2-phosphate + ADP + H(+) [RHEA:18437]
Step 4 of 6: 2-C-methyl-D-erythritol 2,4-cyclodiphosphate synthase (EC 4.6.1.12); 2-C-methyl-D-erythritol 4-phosphate cytidylyltransferase (EC 2.7.7.60). Genes: ispDF (CI1B_54540, A0A508TJZ5)
  4-CDP-2-C-methyl-D-erythritol 2-phosphate = 2-C-methyl-D-erythritol 2,4-cyclic diphosphate + CMP [RHEA:23864]
  2-C-methyl-D-erythritol 4-phosphate + CTP + H(+) = 4-CDP-2-C-methyl-D-erythritol + diphosphate [RHEA:13429]
Step 5 of 6: (E)-4-hydroxy-3-methylbut-2-enyl-diphosphate synthase (flavodoxin) (EC 1.17.7.3). Genes: ispG (CI1B_84680, A0A508U1H9)
  (2E)-4-hydroxy-3-methylbut-2-enyl diphosphate + oxidized [flavodoxin] + H2O + 2 H(+) = 2-C-methyl-D-erythritol 2,4-cyclic diphosphate + reduced [flavodoxin] [RHEA:43604]
Step 6 of 6: 4-hydroxy-3-methylbut-2-enyl diphosphate reductase (EC 1.17.7.4). Genes: ispH_1 (CI1B_07420, A0A508SUF7)
  isopentenyl diphosphate + 2 oxidized [2Fe-2S]-[ferredoxin] + H2O = (2E)-4-hydroxy-3-methylbut-2-enyl diphosphate + 2 reduced [2Fe-2S]-[ferredoxin] + 2 H(+) [RHEA:24488]
  dimethylallyl diphosphate + 2 oxidized [2Fe-2S]-[ferredoxin] + H2O = (2E)-4-hydroxy-3-methylbut-2-enyl diphosphate + 2 reduced [2Fe-2S]-[ferredoxin] + 2 H(+) [RHEA:24825]
Step 6 of 6: 4-hydroxy-3-methylbut-2-enyl diphosphate reductase (EC 1.17.7.4). Genes: ispH_2 (CI1B_48370, A0A508TCQ6)
  dimethylallyl diphosphate + 2 oxidized [2Fe-2S]-[ferredoxin] + H2O = (2E)-4-hydroxy-3-methylbut-2-enyl diphosphate + 2 reduced [2Fe-2S]-[ferredoxin] + 2 H(+) [RHEA:24825]
  isopentenyl diphosphate + 2 oxidized [2Fe-2S]-[ferredoxin] + H2O = (2E)-4-hydroxy-3-methylbut-2-enyl diphosphate + 2 reduced [2Fe-2S]-[ferredoxin] + 2 H(+) [RHEA:24488]

Pathway: isopentenyl diphosphate biosynthesis via DXP pathway (isoprenoid biosynthesis) in Bradyrhizobium ivorense.
